Protein homeostasis > proteolysis > serine-type peptidase activities > S28-class serine carboxypeptidase
Tarenaya hassleriana, MapMan bin assignment (PLAZA 5.0)

Identifier: 19.4.2.7
Parent bin: Protein homeostasis > proteolysis > serine-type peptidase activities

Genes assigned to this bin (6):
THA.LOC104805211, THA.LOC104798373, THA.LOC104804255, THA.LOC104807484, THA.LOC104810885, THA.LOC104803569
